MapMan bin: Redox homeostasis > controlled reactive oxygen generation > NADPH-oxidase (Rboh)
Species: Carpinus fangiana
Database: MapMan bin assignment (PLAZA 5.0)
Identifier: 10.1.1
Parent bin: Redox homeostasis > controlled reactive oxygen generation

Genes assigned to this bin (7):
- Cfa009476
- Cfa018686
- Cfa012255
- Cfa019331
- Cfa012541
- Cfa002947
- Cfa006622
